Trehalose biosynthesis in Candidatus Protofrankia californiensis

Class: Glycan biosynthesis. Proteins placed by automatic annotation (unreviewed entries).

Member: trehalose-phosphatase (EC 3.1.3.12). Genes: FDG2_6412 (A0A1C3PGW6)
  alpha,alpha-trehalose 6-phosphate + H2O = alpha,alpha-trehalose + phosphate [RHEA:23420]
Other members. Genes: treZ (FDG2_2751, A0A1C3NYA3)
